FoF1-type ATP synthase in Streptosporangium roseum DSM 43021

Genome GCF_000024865.1 (Actinomycetota); 8 of 12 orthologous groups present.

- AtpA, FoF1-type ATP synthase, alpha subunit (COG0056; EC 7.1.2.2): SROS_RS08025 (WP_012888405.1, 549 aa)
- AtpD, FoF1-type ATP synthase, beta subunit (COG0055; EC 7.1.2.2): SROS_RS08035 (WP_012888407.1, 475 aa)
- AtpG, FoF1-type ATP synthase, gamma subunit (COG0224; EC 7.1.2.2): SROS_RS08030 (WP_012888406.1, 299 aa), SROS_RS13575 (WP_012889506.1, 306 aa)
- AtpH, FoF1-type ATP synthase, delta subunit (COG0712; EC 7.1.2.2): SROS_RS08020 (WP_043655026.1, 269 aa)
- AtpC, FoF1-type ATP synthase, epsilon subunit (COG0355; EC 7.1.2.2): SROS_RS08040 (WP_012888408.1, 135 aa)
- AtpB, FoF1-type ATP synthase, membrane subunit a (COG0356; EC 7.1.2.2): SROS_RS08005 (WP_012888401.1, 263 aa)
- AtpF, FoF1-type ATP synthase, membrane subunit b or b' (COG0711; EC 7.1.2.2): SROS_RS08015 (WP_012888403.1, 182 aa)
- AtpE, FoF1-type ATP synthase, membrane subunit c/Archaeal/vacuolar-type H+-ATPase, subunit K (COG0636; EC 7.1.2.2): SROS_RS08010 (WP_012888402.1, 77 aa)
Not found in this genome: AtpI (COG3312), AtpZ (COG5336), Atp1 (COG5756), AtpR (COG5757)
